Organism: Capsicum annuum
Source: CannuumCyc enzyme list, placed on PMN pathways by enzyme name (computationally predicted pathway/genome database)

Reactions in order:
1. acetyl-CoA + a [carboxyl-carrier protein dimer]-N6-carboxybiotinyl-L-lysine => malonyl-CoA + a [biotin carboxyl-carrier-protein dimer]-N6-biotinyl-L-lysine (EC 2.1.3.15)
   no enzyme is linked to this step in the database
2. malonyl-CoA + a soluble [acyl-carrier protein] => coenzyme A + a malonyl-[acp] (EC 2.3.1.39)
   enzyme: [acyl-carrier-protein] S-malonyltransferase, encoded by CA00g33160
3. acetyl-CoA + a malonyl-[acp] + H+ => an acetoacetyl-[acp] + coenzyme A + CO2 (EC 2.3.1.180)
   enzyme: beta-ketoacyl-ACP synthase, encoded by CA10g11450, CA10g11460, CA10g11480, CA01g28560

Genes (5): CA00g33160, CA10g11450, CA10g11460, CA10g11480, CA01g28560

This is the pathway fatty acid biosynthesis initiation I

Identifier: PWY-4381
Synonyms: de novo fatty acid biosynthesis, initial reactions; fatty acid biosynthesis initiation (bacteria and plants)
Pathway class: Fatty Acid Biosynthesis Initiation
Part of: superpathway of fatty acid biosynthesis II (plant)
Linked pathways: an acetoacetyl-[acp] -> palmitate biosynthesis II (bacteria and plants) -> fatty acid elongation -- saturated; acetyl-CoA -> pyruvate decarboxylation to acetyl CoA
Evidence in the reference record: experimental

Summary (from the reference record of this pathway):
Plant fatty acids are synthesized mainly in leaf mesophyll cells, seeds, and oil-accumulating fruits. The process occurs mainly in plastids, although mitochondria are also capable of synthesizing fatty acids [PMID 14660674]. The initial condensation of an acetyl group and a malonyl group to give rise to acetoacetyl-ACP is carried out by the condensing enzyme β-ketoacyl-[acp] synthase III. This plant enzyme specifically uses a malonyl-[acp] and acetyl-CoA. There is no evidence for the existence of a other enzymes capable of using acetyl-ACP, as seen in bacteria (see superpathway of fatty acid biosynthesis initiation) [PMID 12624762]. acetyl-CoA carboxylase complex is the controlling point for the flux of carbon into lipids. It is a biotin-containing multi-enzyme complex with two activities, biotin carboxylase and carboxyl transferase, catalyzing two half reactions condensing HCO3- with acetyl-CoA to yield malonyl-CoA: 1) a [biotin carboxyl-carrier-protein dimer]-N6-biotinyl-L-lysine + hydrogen carbonate + ATP => phosphate + a [carboxyl-carrier protein dimer]-N6-carboxybiotinyl-L-lysine + ADP + H+ (biotin carboxylase) 2) acetyl-CoA + a [carboxyl-carrier protein dimer]-N6-carboxybiotinyl-L-lysine => malonyl-CoA + a [biotin carboxyl-carrier-protein dimer]-N6-biotinyl-L-lysine (carboxyl transferase) Plants generally have two isoforms of acetyl-CoA carboxylase, the heteromeric form and the homomeric form. The heteromeric form (seen here) is plastid-localized and is involved in fatty acid biosynthesis. The homomeric form is cytosolic and is involved in very-long-chain fatty acid biosynthesis and synthesis of flavonoids.
